AGORA2 Brevibacillus brevis FJAT 0809 GLX: Glyoxylate and dicarboxylate metabolism
Organism: Brevibacillus brevis FJAT 0809 GLX
18 reactions and 40 genes.

reaction | equation | compartment | EC | gene rule | PMID
Formate Dehydrogenase | Formate + NAD+ => CO2 + NADH | cytosol | 1.2.1.2 | MYS_RS0117300 or MYS_RS0106190 or MYS_RS0117285 | -
Glycoaldehyde:CO2 ligase | CO2 + glycolaldehyde => H+ + 3-hydroxypyruvate | cytosol | 4.1.1.40 | WP_015892873.1 or MYS_RS0119995 | -
glu-L[c]:ferredoxin oxidoreductase (transaminating) | Oxidized ferredoxin + 2 L-glutamate <=> 2-Oxoglutarate + Reduced ferredoxin + L-glutamine | cytosol | 1.4.7.1 | 1129895.3.3490_5.peg or 1129895.3.3667_5.peg or 1129895.3.5731_5.peg | -
Glyoxylate synthase, reversible | CoA + H+ + L-malate <=> Acetyl-CoA + glyoxylate + H2O | cytosol | 2.3.3.9 | 1129895.3.2500_44.peg | -
Glyoxylate Oxidase | glyoxylate + H2O + NAD+ => 2 H+ + NADH + oxalate(2-) | cytosol | - | MYS_RS0115730 or MYS_RS0105215 or MYS_RS0125660 or WP_016741393.1 or WP_016743624.1 or MYS_RS0116215 or WP_016739696.1 or MYS_RS0105230 or WP_016739521.1 or WP_016739607.1 or MYS_RS0104745 or MYS_RS0128810 or WP_016743093.1 or WP_016739639.1 or WP_016739610.1 or MYS_RS0105760 or MYS_RS0105415 | -
Glyoxylate:NADP+ oxidoreductase (CoA-oxalylating) | CoA + glyoxylate + NADP+ <=> NADPH + oxalyl-CoA | cytosol | - | WP_016741665.1 | -
Glycolate dehydrogenase (NAD) | glyoxylate + H+ + NADH => glycolate + NAD+ | cytosol | 1.1.1.26 | (MYS_RS0120725 and MYS_RS0120725) or MYS_RS0120725 | -
Glycolate oxidase | glycolate + O2 => glyoxylate + Hydrogen peroxide | cytosol | 1.1.3.15 | MYS_RS0113860 and unknown gene | -
Glycolate Dehydrogenase (NADP) | glyoxylate + H+ + NADPH => glycolate + NADP+ | cytosol | 1.1.1.79 | MYS_RS0120725 and MYS_RS0120725 | -
Glycolate oxidase | glycolate + Ubiquinone-8 => glyoxylate + Ubiquinol-8 | cytosol | 1.1.3.15 | unknown gene and MYS_RS0113860 and MYS_RS0113865 | -
Glycolate oxidase | glycolate + Menaquinone 8 => glyoxylate + Menaquinol 8 | cytosol | 1.1.3.15 | MYS_RS0113865 and unknown gene and MYS_RS0113860 | -
Glycolate oxidase | 2-Demethylmenaquinone 8 + glycolate => 2-Demethylmenaquinol 8 + glyoxylate | cytosol | 1.1.3.15 | MYS_RS0113865 and unknown gene and MYS_RS0113860 | -
Phosphoglycolate Phosphatase | 2-phosphonatoglycolate(3-) + H2O => glycolate + phosphate | cytosol | 3.1.3.18 | MYS_RS0118740 or MYS_RS0123590 or MYS_RS0124395 | -
(R,R)-tartrate carboxy-lyase (D-glycerate-forming) | H+ + L-tartrate <=> CO2 + D-glycerate | cytosol | 4.1.1.73 | (MYS_RS0105225 and MYS_RS0105225) or (WP_016741911.1 or MYS_RS0118600 or MYS_RS0118615) | -
tartronate semialdehyde reductase, NADP | 2-Hydroxy-3-oxopropanoate + H+ + NADPH <=> D-glycerate + NADP+ | cytosol | 1.1.1.60 | (MYS_RS0123645 or MYS_RS0109655) or (MYS_RS0123645 or MYS_RS0109655) | -
tartrate dehydrogenase | NAD+ + L-tartrate <=> H+ + NADH + Oxaloglycolate | cytosol | 1.1.1.93 | (MYS_RS0105225 and MYS_RS0105225) or (MYS_RS0105225 or WP_016739609.1) | -
meso-Tartaric acid:NAD+ oxidoreductase | NAD+ + meso-Tartrate <=> H+ + NADH + Oxaloglycolate | cytosol | 1.1.1.93 | (MYS_RS0105225 and MYS_RS0105225) or (MYS_RS0105225 or WP_016739609.1) | -
tartronate semialdehyde reductase irreversible | 2-Hydroxy-3-oxopropanoate + H+ + NADH => D-glycerate + NAD+ | cytosol | - | (MYS_RS0123645 or MYS_RS0109655) or (MYS_RS0109655 or MYS_RS0123645) | -